# Cell wall organisation > cell wall proteins > hydroxyproline-rich glycoprotein activities > arabinogalactan-protein activities > arabinogalactan protein glycosylation > hydroxyproline-O-galactosyltransferase (HPGT)

Organism: Triticum aestivum
Source: MapMan bin assignment (PLAZA 5.0)

Genes assigned to this bin (6):
LOC123167051, LOC123150684, LOC123160236, LOC123165189, LOC123155031, LOC123156741

Identifier: 21.4.1.1.5.2
Parent bin: Cell wall organisation > cell wall proteins > hydroxyproline-rich glycoprotein activities > arabinogalactan-protein activities > arabinogalactan protein glycosylation
